Fbl
Organism: Mus musculus (translated from human by orthology)
Identifier: P35550
Protein name: rRNA 2'-O-methyltransferase fibrillarin

Regulation collected from pathway and interaction resources:
Map3k14 (Mitogen-activated protein kinase kinase kinase 14) acts on Fbl [CancerCellMap, HPRD, NetPath, PhosphoPoint, SPIKE, Wang; PMID 14743216, 17145710]
Crebbp inhibits Fbl [SIGNOR; PMID 30540930]
Sirt7 (NAD-dependent protein deacetylase sirtuin-7) activates Fbl [SIGNOR; PMID 30540930]
Usp36 (Ubiquitin carboxyl-terminal hydrolase 36) activates Fbl [SIGNOR; PMID 19208757]
Signalling regulators without a cited paper, each activates Fbl: Mapk8 [Wang]
Acetylation at Lys108 by Crebbp [SIGNOR; PMID 30540930]
Binding partners, no direction known: Arrb2 [HINT, SPIKE; PMID 17353931, 17620599, 17145710]; Hemgn [HINT, Lit-BM-17; PMID 22712502, 24740910]; Lyar [HINT, IntAct; PMID 17353931, 29568061]; Prmt1 [HINT, HPRD, SPIKE; PMID 16157300, 17925405, 29568061, 14583623, 16713569]; Smn1 [HINT, HPRD, IntAct, Lit-BM-17, SPIKE; PMID 11509230, 19928837, 8670859]; Tbc1d17 [HPRD, SPIKE; PMID 16169070]; Tgs1 [HINT, IntAct; PMID 21522132, 33961781, 35271311]